One subsystem of AGORA2 Bacillus amyloliquefaciens subsp amyloliquefaciens DC 12, a genome-scale metabolic model of Bacillus amyloliquefaciens subsp amyloliquefaciens DC 12, version 2.01: 28 reactions and 24 genes.

1. Acireductone Dixoygenase 1 (Homo Sapiens)
   1,2-Dihydroxy-5-(Methylthio)Pent-1-En-3-One + O2 => 2-keto-4-methylthiobutyrate + Formate + proton  (cytosol)
   Genes: g.207940.CDS.817

2. 2-keto-4-methylthiobutyrate transamination, EC 2.6.1.5, 2.6.1.57
   2-keto-4-methylthiobutyrate + L-glutamate => 2-Oxoglutarate + L-methionine  (cytosol)
   Genes: g.207940.CDS.348

3. Methionine Adenosyltransferase, EC 2.5.1.6
   ATP + Water + L-methionine => S-Adenosyl-L-methionine + hydrogenphosphate + Diphosphate  (cytosol)
   Genes: g.207940.CDS.2636

4. Methyltransferase, EC 2.1.1.-
   5 Methyltetrahydropteroyltri L glutamate + S-Adenosyl-L-homocysteine + proton <=> S-Adenosyl-L-methionine + Tetrahydropteroyltri L glutamate  (cytosol)
   Genes: g.207940.CDS.873

5. S-Adenosyl-L-methionine DNA cytosine-5--methyltransferase
   S-Adenosyl-L-methionine + DNA cytosine => S-Adenosyl-L-homocysteine + DNA 5-methylcytosine + proton  (cytosol)
   Genes: g.207940.CDS.1736

6. S-adenosylhomocysteine nucleosidase reversible, EC 3.2.2.9
   S-Adenosyl-L-homocysteine + Water <=> Adenine + S-Ribosyl-L-homocysteine  (cytosol)
   Genes: g.207940.CDS.1890 and g.207940.CDS.1890

7. S-ribosylhomocysteine cleavage enzyme, EC 4.4.1.21
   S-Ribosyl-L-homocysteine => 4,5-dihydroxy-2,3-pentanedione + L-homocysteine  (cytosol)
   Genes: g.207940.CDS.2701

8. Cystathionine Beta-Synthase, EC 4.2.1.22
   L-homocysteine + L-serine => L-cystathionine + Water  (cytosol)
   Genes: g.207940.CDS.1886 or g.207940.CDS.1886

9. Cystathionine G-Lyase, EC 4.4.1.1
   L-cystathionine + Water => 2-Oxobutanoate + L-cysteine + Ammonium  (cytosol)
   Genes: g.207940.CDS.1046

10. O-succinylhomoserine lyase (elimination), reversible, EC 4.2.99.9
   Water + O-Succinyl-L-homoserine <=> 2-Oxobutanoate + proton + Ammonium + Succinate  (cytosol)
   Genes: g.207940.CDS.98

11. O-succinylhomoserine lyase reversible, EC 4.2.99.9
   L-cysteine + O-Succinyl-L-homoserine <=> L-cystathionine + proton + Succinate  (cytosol)
   Genes: g.207940.CDS.98

12. cystathionine b-lyase, EC 4.4.1.8
   L-cystathionine + Water => L-homocysteine + Ammonium + Pyruvate  (cytosol)
   Genes: g.207940.CDS.926

13. homocysteine S-methyltransferase, EC 2.1.1.10
   S-Adenosyl-L-methionine + L-homocysteine => S-Adenosyl-L-homocysteine + proton + L-methionine  (cytosol)
   Genes: g.207940.CDS.3077

14. L-methionine-S-oxide reductase, reversible, EC 1.8.4.13, 1.8.4.14
   L-Methionine Sulfoxide + Reduced thioredoxin <=> Water + L-methionine + Oxidized thioredoxin  (cytosol)
   Genes: g.207940.CDS.1132

15. cysteine synthase (Thiosulfate), EC 2.5.1.47
   O-Acetyl-L-serine + Reduced thioredoxin + thiosulfate(2-) <=> Acetate + L-cysteine + proton + Sulfite + Oxidized thioredoxin  (cytosol)
   Genes: g.207940.CDS.2072 or g.207940.CDS.4080

16. Cysteine Desulfhydrase, EC 4.4.1.1
   L-cysteine + Water => Hydrogen sulfide + Ammonium + Pyruvate  (cytosol)
   Genes: g.207940.CDS.1046 or g.207940.CDS.926

17. cysteine synthase, EC 2.5.1.47
   O-Acetyl-L-serine + Hydrogen sulfide => Acetate + L-cysteine + proton  (cytosol)
   Genes: g.207940.CDS.2072 or g.207940.CDS.4080

18. O-Acetyl-L-homoserine succinate-lyase (adding cysteine), EC 2.5.1.48
   O-Acetyl-L-homoserine + L-cysteine => Acetate + L-cystathionine + proton  (cytosol)
   Genes: g.207940.CDS.98

19. Homocysteine Methyltransferase, EC 2.1.1.10
   L-homocysteine + S-Methyl-L-methionine => proton + 2 L-methionine  (cytosol)
   Genes: g.207940.CDS.3077

20. 5 methyltetrahydropteroyltriglutamate homocysteine S methyltransferase, EC 2.1.1.14
   5 Methyltetrahydropteroyltri L glutamate + L-homocysteine => L-methionine + Tetrahydropteroyltri L glutamate  (cytosol)
   Genes: g.207940.CDS.873

21. 2-Hydroxy-3-keto-5-methylthiopentenyl-1-phosphate isomerase, EC 5.3.2.5
   2-Hydroxy-3-keto-5-methylthiopentenyl-1-phosphate => 2,3-diketo-5-methylthio-1-phosphopentane  (cytosol)
   Genes: g.207940.CDS.418

22. homoserine O-trans-acetylase, EC 2.3.1.31
   Acetyl-CoA + L-homoserine <=> O-Acetyl-L-homoserine + Coenzyme A  (cytosol)
   Genes: g.207940.CDS.729

23. homoserine O-succinyltransferase, EC 2.3.1.46
   L-homoserine + Succinyl-CoA => Coenzyme A + O-Succinyl-L-homoserine  (cytosol)
   Genes: g.207940.CDS.1464

24. 3-Mercaptolactate:NAD+ Oxidoreductase, EC 1.1.1.27
   3-Mercaptolactate + Nicotinamide adenine dinucleotide <=> proton + 3-mercaptopyruvate + Nicotinamide adenine dinucleotide - reduced  (cytosol)
   Genes: g.207940.CDS.3340

25. 3-Mercaptopyruvate Sulfurtransferase, EC 2.8.1.2
   hydrogen cyanide + 3-mercaptopyruvate => proton + Pyruvate + thiocyanate  (cytosol)
   Genes: g.207940.CDS.1171

26. RE3009C
   Phosphoadenosine phosphosulfate + Reduced thioredoxin => 2 proton + adenosine 3,5-bismonophosphate(4-) + Sulfite + Oxidized thioredoxin  (cytosol)
   Genes: g.207940.CDS.356 and g.207940.CDS.356

27. Serine acetyltransferase (EC 2.3.1.30)
   Acetyl-CoA + L-serine => O-Acetyl-L-serine + Coenzyme A  (cytosol)
   Genes: g.207940.CDS.4105

28. L-Serine Ammonia-Lyase Ec:4.3.1.17
   L-serine => Ammonium + Pyruvate  (cytosol)
   Genes: g.207940.CDS.72 and g.207940.CDS.170

Genes: g.207940.CDS.873, g.207940.CDS.1890, g.207940.CDS.1736, g.207940.CDS.1046, g.207940.CDS.926, g.207940.CDS.2072, g.207940.CDS.4080, g.207940.CDS.1886, g.207940.CDS.817, g.207940.CDS.3077, g.207940.CDS.418, g.207940.CDS.729, g.207940.CDS.1464, g.207940.CDS.3340, g.207940.CDS.1171, g.207940.CDS.2636, g.207940.CDS.98, g.207940.CDS.1132, g.207940.CDS.356, g.207940.CDS.2701, g.207940.CDS.4105, g.207940.CDS.348, g.207940.CDS.72, g.207940.CDS.170

Subsystem: Methionine and cysteine metabolism